Protein homeostasis > ubiquitin-proteasome system > N-degron pathways > Arg/N-degron pathway
Punica granatum, MapMan bin assignment (PLAZA 5.0)

Identifier: 19.2.1.2
Parent bin: Protein homeostasis > ubiquitin-proteasome system > N-degron pathways
Child terms with annotated genes: Protein homeostasis > ubiquitin-proteasome system > N-degron pathways > Arg/N-degron pathway > N-terminal modification (7); Protein homeostasis > ubiquitin-proteasome system > N-degron pathways > Arg/N-degron pathway > Arg/N-recognin activities (1)

Protein homeostasis > ubiquitin-proteasome system > N-degron pathways > Arg/N-degron pathway > N-terminal modification (7):
PGR004G0226 PGR004G0492 PGR042G2520 PGR042G3309 PGR044G2346 PGR083G0703 PGR142G1254

Protein homeostasis > ubiquitin-proteasome system > N-degron pathways > Arg/N-degron pathway > Arg/N-recognin activities (1):
PGR004G0645
